Chondroitin sulfate biosynthesis in Trichinella patagoniensis

Class: Glycan metabolism. Proteins placed by automatic annotation (unreviewed entries).

Member: protein xylosyltransferase (EC 2.4.2.26). Genes: oxt (T12_13552, A0A0V0ZFD4)
  L-seryl-[protein] + UDP-alpha-D-xylose = 3-O-(beta-D-xylosyl)-L-seryl-[protein] + UDP + H(+) [RHEA:50192]
